Thiamine diphosphate biosynthesis in Pantoea conspicua

Class: Cofactor biosynthesis. Proteins placed by automatic annotation (unreviewed entries).

Sub-pathway: thiamine phosphate from 4-amino-2-methyl-5-diphosphomethylpyrimidine and 4-methyl-5-(2-phosphoethyl)-thiazole
Step 1 of 1: thiamine phosphate synthase (EC 2.5.1.3). Genes: thiE (HA41_16450, A0A1X1BSI6)
  2-[(2R,5Z)-2-carboxy-4-methylthiazol-5(2H)-ylidene]ethyl phosphate + 4-amino-2-methyl-5-(diphosphooxymethyl)pyrimidine + 2 H(+) = thiamine phosphate + CO2 + diphosphate [RHEA:47844]
  2-(2-carboxy-4-methylthiazol-5-yl)ethyl phosphate + 4-amino-2-methyl-5-(diphosphooxymethyl)pyrimidine + 2 H(+) = thiamine phosphate + CO2 + diphosphate [RHEA:47848]
  4-methyl-5-(2-phosphooxyethyl)-thiazole + 4-amino-2-methyl-5-(diphosphooxymethyl)pyrimidine + H(+) = thiamine phosphate + diphosphate [RHEA:22328]

Sub-pathway: thiamine diphosphate from thiamine phosphate
Step 1 of 1: thiamine-phosphate kinase (EC 2.7.4.16). Genes: thiL (HA41_06895, A0A1X1BY97)
  thiamine phosphate + ATP = thiamine diphosphate + ADP [RHEA:15913]

Not placed at a step:
Member: phosphomethylpyrimidine synthase (EC 4.1.99.17). Genes: thiC (HA41_16455, A0A1X1BSM0)
  5-amino-1-(5-phospho-beta-D-ribosyl)imidazole + S-adenosyl-L-methionine = 4-amino-2-methyl-5-(phosphooxymethyl)pyrimidine + CO + 5'-deoxyadenosine + formate + L-methionine + 3 H(+) [RHEA:24840]
Member: thiazole synthase (EC 2.8.1.10). Genes: thiG (HA41_00290, A0A1X1C2L0)
  [ThiS sulfur-carrier protein]-C-terminal-Gly-aminoethanethioate + 2-iminoacetate + 1-deoxy-D-xylulose 5-phosphate = [ThiS sulfur-carrier protein]-C-terminal Gly-Gly + 2-[(2R,5Z)-2-carboxy-4-methylthiazol-5(2H)-ylidene]ethyl phosphate + 2 H2O + H(+) [RHEA:26297]
Other members. Genes: HA41_10430 (A0A1X1BW85)
